Organism: Brucella cytisi. Proteins placed by automatic annotation (unreviewed entries).

Sub-pathway: L-glutamate 5-semialdehyde from L-glutamate
Step 1 of 2: glutamate 5-kinase (EC 2.7.2.11). Genes: proB (BLA27_25505, A0A1J6HDS3)
  L-glutamate + ATP = L-glutamyl 5-phosphate + ADP [RHEA:14877]
Step 2 of 2: glutamate-5-semialdehyde dehydrogenase (EC 1.2.1.41). Genes: proA (BLA27_25510, A0A1J6HVQ2)
  L-glutamate 5-semialdehyde + phosphate + NADP(+) = L-glutamyl 5-phosphate + NADPH + H(+) [RHEA:19541]

Sub-pathway: L-proline from L-glutamate 5-semialdehyde
Step 1 of 1: pyrroline-5-carboxylate reductase (EC 1.5.1.2). Genes: proC (BLA27_18445, A0A1J6HGK3), proC (BLA27_07995, A0A1J6HNM4)
  L-proline + NADP(+) = (S)-1-pyrroline-5-carboxylate + NADPH + 2 H(+) [RHEA:14109]
  L-proline + NAD(+) = (S)-1-pyrroline-5-carboxylate + NADH + 2 H(+) [RHEA:14105]

Pathway: L-proline biosynthesis (amino-acid biosynthesis) in Brucella cytisi.
